AMP biosynthesis via de novo pathway in Lachancea lanzarotensis

Class: Purine metabolism. Proteins placed by automatic annotation (unreviewed entries).

Sub-pathway: AMP from IMP
Step 1 of 2: adenylosuccinate synthase (EC 6.3.4.4). Genes: LALA0_S12e02630g (A0A0C7N383)
  IMP + L-aspartate + GTP = N(6)-(1,2-dicarboxyethyl)-AMP + GDP + phosphate + 2 H(+) [RHEA:15753]
Step 2 of 2: adenylosuccinate lyase (EC 4.3.2.2). Genes: LALA0_S08e03686g (A0A0C7ND00)
  (2S)-2-[5-amino-1-(5-phospho-beta-D-ribosyl)imidazole-4-carboxamido]succinate = 5-amino-1-(5-phospho-beta-D-ribosyl)imidazole-4-carboxamide + fumarate [RHEA:23920]
  N(6)-(1,2-dicarboxyethyl)-AMP = fumarate + AMP [RHEA:16853]
